A KEGG organism pathway
Organism: Pseudomonas donghuensis (Prokaryotes > Bacteria > other Gammaproteobacteria > Pseudomonas)
Derived from the reference map by orthology, which does not show that the pathway is active here.

[Genes]
- BV82_1533: Ku protein [K10979]
- ligD (BV82_1538): DNA ligase D [K01971; EC 6.5.1.1]

The pathway described above: Non-homologous end-joining - Pseudomonas donghuensis
KEGG pathway pdw03450
Class: Genetic Information Processing > Replication and repair
